Phospholipid metabolism in Poseidonibacter parvus

Class: Lipid metabolism. Proteins placed by automatic annotation (unreviewed entries).

Member: acyl phosphate:glycerol-3-phosphate acyltransferase (EC 2.3.1.275). Genes: plsY (LPB137_01870, A0A1P8KJJ4)
  an acyl phosphate + sn-glycerol 3-phosphate = a 1-acyl-sn-glycero-3-phosphate + phosphate [RHEA:34075]
Member: phosphate acyltransferase (EC 2.3.1.274). Genes: plsX (LPB137_12300, A0A1P8KPV8)
  a fatty acyl-[ACP] + phosphate = an acyl phosphate + holo-[ACP] [RHEA:42292]
